A KEGG organism pathway
Organism: Macaca fascicularis (crab-eating macaque) (Eukaryotes > Animals > Mammals > Primates)
The steps and any description are KEGG's general ones. This genome's genes are matched to them by orthology.

Reaction sequence 1
1. L-Lysine => N6-(L-1,3-Dicarboxypropyl)-L-lysine. N6-(L-1,3-Dicarboxypropyl)-L-lysine + NADP+ + H2O <=> L-Lysine + 2-Oxoglutarate + NADPH + H+ (R00716, EC 1.5.1.8). Catalysed by alpha-aminoadipic semialdehyde synthase: AASS (102145151).
2. N6-(L-1,3-Dicarboxypropyl)-L-lysine <=> L-2-Aminoadipate 6-semialdehyde. N6-(L-1,3-Dicarboxypropyl)-L-lysine + NAD+ + H2O <=> L-Glutamate + L-2-Aminoadipate 6-semialdehyde + NADH + H+ (R02313, EC 1.5.1.9). Catalysed by alpha-aminoadipic semialdehyde synthase: AASS.
3. L-2-Aminoadipate 6-semialdehyde => L-2-Aminoadipate. L-2-Aminoadipate 6-semialdehyde + NAD+ + H2O <=> L-2-Aminoadipate + NADH + H+ (R03102, EC 1.2.1.31). Catalysed by aldehyde dehydrogenase family 7 member A1: ALDH7A1 (102120771). Alternatively: L-2-Aminoadipate 6-semialdehyde + NADP+ + H2O <=> L-2-Aminoadipate + NADPH + H+ (R03103, EC 1.2.1.31). Catalysed by aldehyde dehydrogenase family 7 member A1: ALDH7A1.
4. L-2-Aminoadipate <=> 2-Oxoadipate. L-2-Aminoadipate + 2-Oxoglutarate <=> 2-Oxoadipate + L-Glutamate (R01939, EC 2.6.1.39). Catalysed by kynurenine/2-aminoadipate aminotransferase: AADAT (102122792).
5. 2-Oxoadipate + Enzyme N6-(lipoyl)lysine => [Dihydrolipoyllysine-residue succinyltransferase] S-glutaryldihydrolipoyllysine. 2-Oxoadipate + Enzyme N6-(lipoyl)lysine <=> [Dihydrolipoyllysine-residue succinyltransferase] S-glutaryldihydrolipoyllysine + CO2 (R01940, EC 1.2.4.-). Catalysed by 2-oxoadipate dehydrogenase E1 component: DHTKD1 (102119673). Alternatively: 2-Oxoadipate + Thiamin diphosphate <=> 4-Carboxy-1-hydroxybutyryl-ThPP + CO2 (R13166, EC 1.2.4.-). Catalysed by 2-oxoadipate dehydrogenase E1 component: DHTKD1. Then: 4-Carboxy-1-hydroxybutyryl-ThPP + Enzyme N6-(lipoyl)lysine <=> [Dihydrolipoyllysine-residue succinyltransferase] S-glutaryldihydrolipoyllysine + Thiamin diphosphate (R13167, EC 1.2.4.-). Catalysed by 2-oxoadipate dehydrogenase E1 component: DHTKD1.
6. [Dihydrolipoyllysine-residue succinyltransferase] S-glutaryldihydrolipoyllysine => Glutaryl-CoA. Glutaryl-CoA + Enzyme N6-(dihydrolipoyl)lysine <=> CoA + [Dihydrolipoyllysine-residue succinyltransferase] S-glutaryldihydrolipoyllysine (R02571, EC 2.3.1.61). Catalysed by 2-oxoglutarate dehydrogenase E2 component (dihydrolipoamide succinyltransferase): DLST (101866578).
  Alternative to steps 5-6: 2-Oxoadipate => Glutaryl-CoA. 2-Oxoadipate + CoA + NAD+ <=> Glutaryl-CoA + CO2 + NADH + H+ (R01933, EC 1.2.1.-). Catalysed by dihydrolipoyl dehydrogenase: DLD (102125836); 2-oxoglutarate dehydrogenase E2 component (dihydrolipoamide succinyltransferase): DLST; 2-oxoadipate dehydrogenase E1 component: DHTKD1.
7. New starting compound: Enzyme N6-(dihydrolipoyl)lysine => Enzyme N6-(lipoyl)lysine. Enzyme N6-(dihydrolipoyl)lysine + NAD+ <=> Enzyme N6-(lipoyl)lysine + NADH + H+ (R07618, EC 1.8.1.4). Catalysed by dihydrolipoyl dehydrogenase: DLD.
8. From the product of step 6: Glutaryl-CoA => Crotonoyl-CoA. Glutaryl-CoA + Electron-transferring flavoprotein <=> Crotonoyl-CoA + Reduced electron-transferring flavoprotein + CO2 (R02488, EC 1.3.8.6). Catalysed by glutaryl-CoA dehydrogenase: GCDH (102119324).
9. Crotonoyl-CoA => (S)-3-Hydroxybutanoyl-CoA. (S)-3-Hydroxybutanoyl-CoA <=> Crotonoyl-CoA + H2O (R03026, EC 4.2.1.17). Catalysed by enoyl-CoA hydratase: ECHS1 (101925228); enoyl-CoA hydratase / 3-hydroxyacyl-CoA dehydrogenase / 3,2-trans-enoyl-CoA isomerase: EHHADH (102118537); enoyl-CoA hydratase / long-chain 3-hydroxyacyl-CoA dehydrogenase: HADHA (102142372).
10. (S)-3-Hydroxybutanoyl-CoA <=> Acetoacetyl-CoA. (S)-3-Hydroxybutanoyl-CoA + NAD+ <=> Acetoacetyl-CoA + NADH + H+ (R01975, EC 1.1.1.35). Catalysed by 3-hydroxyacyl-CoA dehydrogenase: HADH (101865482); enoyl-CoA hydratase / 3-hydroxyacyl-CoA dehydrogenase / 3,2-trans-enoyl-CoA isomerase: EHHADH.

Further reactions
  Acetoacetyl-CoA => Acetyl-CoA. 2 Acetyl-CoA <=> CoA + Acetoacetyl-CoA (R00238, EC 2.3.1.9). Catalysed by acetyl-CoA C-acetyltransferase: ACAT2 (101865659), ACAT1 (102134087).
  L-Pipecolate => (S)-2,3,4,5-Tetrahydropyridine-2-carboxylate. L-Pipecolate + Oxygen <=> (S)-2,3,4,5-Tetrahydropyridine-2-carboxylate + Hydrogen peroxide (R02204, EC 1.5.3.7). Catalysed by sarcosine oxidase / L-pipecolate oxidase: PIPOX (102117297).
  Protein lysine => Procollagen 5-hydroxy-L-lysine. Protein lysine + 2-Oxoglutarate + Oxygen <=> Procollagen 5-hydroxy-L-lysine + Succinate + CO2 (R03376, EC 1.14.11.4). Catalysed by procollagen-lysine,2-oxoglutarate 5-dioxygenase 1: PLOD1 (101865444); procollagen-lysine,2-oxoglutarate 5-dioxygenase 2: PLOD2 (101866274); lysyl hydroxylase/galactosyltransferase/glucosyltransferase: PLOD3 (101867014).
  Procollagen 5-hydroxy-L-lysine => 5-(D-Galactosyloxy)-L-lysine-procollagen. UDP-alpha-D-galactose + Procollagen 5-hydroxy-L-lysine <=> UDP + 5-(D-Galactosyloxy)-L-lysine-procollagen (R03380, EC 2.4.1.50). Catalysed by collagen beta-1,O-galactosyltransferase: COLGALT2 (101865063), COLGALT1 (102132871); lysyl hydroxylase/galactosyltransferase/glucosyltransferase: PLOD3.
  L-Hydroxylysine => 5-Phosphooxy-L-lysine. GTP + L-Hydroxylysine <=> GDP + 5-Phosphooxy-L-lysine (R03378, EC 2.7.1.81). Catalysed by hydroxylysine kinase: HYKK (102143817).
  5-Phosphooxy-L-lysine => L-2-Aminoadipate 6-semialdehyde. 5-Phosphooxy-L-lysine + H2O <=> L-2-Aminoadipate 6-semialdehyde + Ammonia + Orthophosphate (R10270, EC 4.2.3.134). Catalysed by 5-phosphonooxy-L-lysine phospho-lyase: PHYKPL (102115019).
  Protein lysine => Protein N6-methyl-L-lysine. Protein lysine + S-Adenosyl-L-methionine <=> Protein N6-methyl-L-lysine + S-Adenosyl-L-homocysteine (R03875, EC 2.1.1.354, 2.1.1.355, 2.1.1.356, 2.1.1.357, 2.1.1.359, 2.1.1.360, 2.1.1.361, 2.1.1.364, 2.1.1.367, 2.1.1.370, 2.1.1.371, 2.1.1.60). Catalysed by [histone H3]-lysine9 N-methyltransferase (ecotropic virus integration site 1 protein): MECOM (102139452); [histone H3]-lysine4 N-trimethyltransferase ASH1L: ASH1L (101867084); [histone H3]-lysine4 N-trimethyltransferase MLL1: KMT2A (101866311); [histone H3]-lysine4 N-trimethyltransferase MLL2: KMT2D (102123773); [histone H3]-lysine4 N-trimethyltransferase MLL3: KMT2C (102128002); [histone H3]-lysine4 N-trimethyltransferase MLL5: KMT2E (101926094); [histone H3]-lysine9 N-trimethyltransferase SUV39H: SUV39H1 (102134179), SUV39H2 (102136014); [histone H3]-lysine9 N-trimethyltransferase EHMT: EHMT1 (102125769), EHMT2 (102139754); [histone H3]-lysine4 N-trimethyltransferase SETD1: SETD1B (102123137), SETD1A (102134166); [histone H3]-lysine36 N-trimethyltransferase: SETD2 (102121581); [histone H3]-lysine36 N-dimethyltransferase NSD2: NSD2 (102132914); [histone H3]-lysine4 N-dimethyltransferase / [histone H3]-lysine27 N-dimethyltransferase: NSD3 (102138188); [histone H3]-lysine4/36 N-trimethyltransferase SMYD: SMYD3 (102120149), SMYD1 (102120758), SMYD2 (102141885); [histone H3]-lysine79 N-trimethyltransferase: DOT1L (101926502); [histone H4]-lysine20 N-methyltransferase SETD8: KMT5A (102128021); [histone H3]-lysine27 N-trimethyltransferase EZH2: EZH2 (102146280); [histone H3]-lysine4 N-methyltransferase: SETD7 (102140141); [histone H3]-lysine9 N-trimethyltransferase PRDM2: PRDM2 (101926557); [histone H3]-lysine36 N-dimethyltransferase SETMAR: 101867194; [histone H3]-lysine4 N-trimethyltransferase MLL4: KMT2B (102115861); [histone H3]-lysine36 N-dimethyltransferase NSD1: NSD1 (102120529); [histone H3]-lysine27 N-trimethyltransferase EZH1: EZH1 (102130547); [histone H3]-lysine9 N-trimethyltransferase SETDB2: SETDB2 (102124788); calmodulin-lysine N-methyltransferase: CAMKMT (102133176); [histone H4]-lysine20 N-methyltransferase PRDM6: PRDM6 (102142246); [histone H3]-lysine4 N-trimethyltransferase PRDM7/9: PRDM9 (102136354); [histone H3]-lysine9 N-methyltransferase: PRDM16 (102132224).
  Protein N6-methyl-L-lysine => Protein N6,N6-dimethyl-L-lysine. S-Adenosyl-L-methionine + Protein N6-methyl-L-lysine <=> S-Adenosyl-L-homocysteine + Protein N6,N6-dimethyl-L-lysine (R04866, EC 2.1.1.354, 2.1.1.355, 2.1.1.356, 2.1.1.357, 2.1.1.359, 2.1.1.360, 2.1.1.362, 2.1.1.370, 2.1.1.371, 2.1.1.60). Catalysed by [histone H3]-lysine4 N-trimethyltransferase ASH1L: ASH1L; [histone H3]-lysine4 N-trimethyltransferase MLL1: KMT2A; [histone H3]-lysine4 N-trimethyltransferase MLL2: KMT2D; [histone H3]-lysine4 N-trimethyltransferase MLL3: KMT2C; [histone H3]-lysine4 N-trimethyltransferase MLL5: KMT2E; [histone H3]-lysine9 N-trimethyltransferase SUV39H: SUV39H1, SUV39H2; [histone H3]-lysine9 N-trimethyltransferase EHMT: EHMT1, EHMT2; [histone H3]-lysine4 N-trimethyltransferase SETD1: SETD1B, SETD1A; [histone H3]-lysine36 N-trimethyltransferase: SETD2; [histone H3]-lysine36 N-dimethyltransferase NSD2: NSD2; [histone H3]-lysine4 N-dimethyltransferase / [histone H3]-lysine27 N-dimethyltransferase: NSD3; [histone H3]-lysine4/36 N-trimethyltransferase SMYD: SMYD3, SMYD1, SMYD2; [histone H3]-lysine79 N-trimethyltransferase: DOT1L; [histone H4]-N-methyl-L-lysine20 N-methyltransferase: KMT5B (102117388), KMT5C (102129054); [histone H3]-lysine27 N-trimethyltransferase EZH2: EZH2; [histone H3]-lysine9 N-trimethyltransferase PRDM2: PRDM2; [histone H3]-lysine36 N-dimethyltransferase SETMAR: 101867194; [histone H3]-lysine4 N-trimethyltransferase MLL4: KMT2B; [histone H3]-lysine36 N-dimethyltransferase NSD1: NSD1; [histone H3]-lysine27 N-trimethyltransferase EZH1: EZH1; [histone H3]-lysine9 N-trimethyltransferase SETDB2: SETDB2; calmodulin-lysine N-methyltransferase: CAMKMT; [histone H3]-lysine4 N-trimethyltransferase PRDM7/9: PRDM9.
  Protein N6,N6-dimethyl-L-lysine => Protein N6,N6,N6-trimethyl-L-lysine. S-Adenosyl-L-methionine + Protein N6,N6-dimethyl-L-lysine <=> S-Adenosyl-L-homocysteine + Protein N6,N6,N6-trimethyl-L-lysine (R04867, EC 2.1.1.354, 2.1.1.355, 2.1.1.356, 2.1.1.359, 2.1.1.360, 2.1.1.366, 2.1.1.60). Catalysed by [histone H3]-lysine4 N-trimethyltransferase ASH1L: ASH1L; [histone H3]-lysine4 N-trimethyltransferase MLL1: KMT2A; [histone H3]-lysine4 N-trimethyltransferase MLL2: KMT2D; [histone H3]-lysine4 N-trimethyltransferase MLL3: KMT2C; [histone H3]-lysine4 N-trimethyltransferase MLL5: KMT2E; [histone H3]-lysine9 N-trimethyltransferase SUV39H: SUV39H1, SUV39H2; [histone H3]-lysine9 N-trimethyltransferase EHMT: EHMT1, EHMT2; [histone H3]-N6,N6-dimethyl-lysine9 N-methyltransferase: SETDB1 (102117410); [histone H3]-lysine4 N-trimethyltransferase SETD1: SETD1B, SETD1A; [histone H3]-lysine36 N-trimethyltransferase: SETD2; [histone H3]-lysine36 N-dimethyltransferase NSD2: NSD2; [histone H3]-lysine4 N-dimethyltransferase / [histone H3]-lysine27 N-dimethyltransferase: NSD3; [histone H3]-lysine4/36 N-trimethyltransferase SMYD: SMYD3, SMYD1, SMYD2; [histone H3]-lysine79 N-trimethyltransferase: DOT1L; [histone H3]-lysine27 N-trimethyltransferase EZH2: EZH2; [histone H3]-lysine9 N-trimethyltransferase PRDM2: PRDM2; [histone H3]-lysine4 N-trimethyltransferase MLL4: KMT2B; [histone H3]-lysine36 N-dimethyltransferase NSD1: NSD1; [histone H3]-lysine27 N-trimethyltransferase EZH1: EZH1; [histone H3]-lysine9 N-trimethyltransferase SETDB2: SETDB2; calmodulin-lysine N-methyltransferase: CAMKMT; [histone H3]-lysine4 N-trimethyltransferase PRDM7/9: PRDM9.
  N6,N6,N6-Trimethyl-L-lysine => (3S)-3-Hydroxy-N6,N6,N6-trimethyl-L-lysine. N6,N6,N6-Trimethyl-L-lysine + 2-Oxoglutarate + Oxygen <=> (3S)-3-Hydroxy-N6,N6,N6-trimethyl-L-lysine + Succinate + CO2 (R03451, EC 1.14.11.8). Catalysed by trimethyllysine dioxygenase: TMLHE (102133795).
  4-Trimethylammoniobutanal => 4-Trimethylammoniobutanoate. 4-Trimethylammoniobutanal + NAD+ + H2O <=> 4-Trimethylammoniobutanoate + NADH + H+ (R03283, EC 1.2.1.3, 1.2.1.47). Catalysed by aldehyde dehydrogenase (NAD+): ALDH2 (102122135), ALDH1B1 (102133980), ALDH3A2 (102138923); aldehyde dehydrogenase family 9 member A1: ALDH9A1 (102139794); aldehyde dehydrogenase family 7 member A1: ALDH7A1.
  4-Trimethylammoniobutanoate => Carnitine. 4-Trimethylammoniobutanoate + 2-Oxoglutarate + Oxygen <=> Carnitine + Succinate + CO2 (R02397, EC 1.14.11.1). Catalysed by gamma-butyrobetaine dioxygenase: BBOX1 (101864912).

Compounds on the reference map, across all species
Acetyl-CoA; 2-Oxoglutarate; Glycine; Succinate; L-Lysine; Thiamin diphosphate; Butanoyl-CoA; Acetoacetate; 2-Oxoadipate; Acetoacetyl-CoA; L-Pipecolate; 5-Aminopentanoate; N6-(L-1,3-Dicarboxypropyl)-L-lysine; (S)-2,3,4,5-Tetrahydropyridine-2-carboxylate; Carnitine; Glutarate; Glutaryl-CoA; D-Lysine; Crotonoyl-CoA; L-2-Aminoadipate; 5-Aminopentanamide; (R)-2-Hydroxyglutarate; (3S)-3,6-Diaminohexanoate; (S)-3-Hydroxybutanoyl-CoA; 4-Trimethylammoniobutanal; 4-Trimethylammoniobutanoate; (3S,5S)-3,5-Diaminohexanoate; Procollagen 5-hydroxy-L-lysine; (3S)-3-Hydroxy-N6,N6,N6-trimethyl-L-lysine; Cadaverine; Protein lysine; N6-Acetyl-L-lysine; 5-Acetamidopentanoate; (S)-2-Hydroxyglutarate; 6-Amino-2-oxohexanoate; 5-Oxopentanoate; 5-Phosphooxy-L-lysine; (S)-5-Amino-3-oxohexanoic acid; N6,N6,N6-Trimethyl-L-lysine; D-Lysopine; L-2-Aminoadipate 6-semialdehyde; Delta1-Piperideine-2-carboxylate; 5-(D-Galactosyloxy)-L-lysine-procollagen; (2R,5S)-2,5-Diaminohexanoate; L-3-Aminobutyryl-CoA; Protein N6-methyl-L-lysine; Protein N6,N6-dimethyl-L-lysine; Protein N6,N6,N6-trimethyl-L-lysine; 6-Acetamido-2-oxohexanoate; 2-Amino-5-oxohexanoate; [Dihydrolipoyllysine-residue succinyltransferase] S-glutaryldihydrolipoyllysine; 5-Aminopentanal; Enzyme N6-(lipoyl)lysine; Enzyme N6-(dihydrolipoyl)lysine; L-Hydroxylysine; 4-Carboxy-1-hydroxybutyryl-ThPP

The pathway described above: Lysine degradation - Macaca fascicularis (crab-eating macaque)
KEGG pathway mcf00310
Class: Metabolism > Amino acid metabolism

Modules complete in this genome
  Lysine degradation, lysine => saccharopine => acetoacetyl-CoA (M00032)

Related pathways
  Citrate cycle (TCA cycle); Biotin metabolism

References
  Vaz FM and Wanders RJ. Carnitine biosynthesis in mammals. Biochem J 361:417-29 (2002) doi:10.1042/bj3610417
  Large PJ and Robertson A. The route of lysine breakdown in Candida tropicalis. FEMS Microbiol Lett 66:209-13 (1991) PMID:1682209
